L-proline biosynthesis in Cohaesibacter gelatinilyticus

Class: Amino-acid biosynthesis. Proteins placed by automatic annotation (unreviewed entries).

Sub-pathway: L-glutamate 5-semialdehyde from L-glutamate
Step 1 of 2: glutamate 5-kinase (EC 2.7.2.11). Genes: proB (SAMN06265368_2793, A0A285PDB4)
  L-glutamate + ATP = L-glutamyl 5-phosphate + ADP [RHEA:14877]
Step 2 of 2: glutamate-5-semialdehyde dehydrogenase (EC 1.2.1.41). Genes: proA (SAMN06265368_2794, A0A285PEK5)
  L-glutamate 5-semialdehyde + phosphate + NADP(+) = L-glutamyl 5-phosphate + NADPH + H(+) [RHEA:19541]

Sub-pathway: L-proline from L-glutamate 5-semialdehyde
Step 1 of 1: pyrroline-5-carboxylate reductase (EC 1.5.1.2). Genes: proC (SAMN06265368_0471, A0A285NCC4)
  L-proline + NADP(+) = (S)-1-pyrroline-5-carboxylate + NADPH + 2 H(+) [RHEA:14109]
  L-proline + NAD(+) = (S)-1-pyrroline-5-carboxylate + NADH + 2 H(+) [RHEA:14105]
